Methionine biosynthesis in Duncaniella sp. C9

Genome GCF_004803935.1 (Bacteroidota); 8 of 10 orthologous groups present.

- ThrA, Homoserine dehydrogenase (COG0460; EC 1.1.1.3): E7745_RS06460 (WP_124075978.1, 810 aa)
- MetC, Cystathionine gamma-synthase (COG0626; EC 2.5.1.48): E7745_RS06875 (WP_124075758.1, 392 aa)
- MET2, Homoserine O-acetyltransferase (COG2021; EC 2.3.1.31): E7745_RS13250 (WP_136409016.1, 336 aa)
- MET17, O-acetylhomoserine sulfhydrylase (COG2873; EC 2.5.1.49): E7745_RS06230 (WP_107032736.1, 426 aa)
- MetE, Methionine synthase II (cobalamin-independent) (COG0620; EC 2.1.1.14): E7745_RS02710 (WP_123398473.1, 372 aa)
- MetH1, Methionine synthase I (cobalamin-dependent), methyltransferase domain (COG0646; EC 2.1.1.13): E7745_RS03675 (WP_255575983.1, 1221 aa)
- MetH2, Methionine synthase I, cobalamin-binding domain (COG1410; EC 2.1.1.13): E7745_RS03675 (WP_255575983.1, 1221 aa)
- MetK, S-adenosylmethionine synthetase (COG0192; EC 2.5.1.6): E7745_RS06150 (WP_136408485.1, 442 aa)
Not found in this genome: MetA (COG1897), MetK2 (COG1812)
